Organism: Inhella inkyongensis. Proteins placed by automatic annotation (unreviewed entries).

Other members. Genes: glgB (HNQ51_003514, A0A840SCJ6)

Pathway: glycogen biosynthesis (glycan biosynthesis) in Inhella inkyongensis.
